Thiamine diphosphate biosynthesis in Altererythrobacter ishigakiensis

Class: Cofactor biosynthesis. Proteins placed by automatic annotation (unreviewed entries).

Sub-pathway: thiamine phosphate from 4-amino-2-methyl-5-diphosphomethylpyrimidine and 4-methyl-5-(2-phosphoethyl)-thiazole
Step 1 of 1: thiamine phosphate synthase (EC 2.5.1.3). Genes: thiE (JN10_1554, A0A562UWA6)
  4-methyl-5-(2-phosphooxyethyl)-thiazole + 4-amino-2-methyl-5-(diphosphooxymethyl)pyrimidine + H(+) = thiamine phosphate + diphosphate [RHEA:22328]
  2-[(2R,5Z)-2-carboxy-4-methylthiazol-5(2H)-ylidene]ethyl phosphate + 4-amino-2-methyl-5-(diphosphooxymethyl)pyrimidine + 2 H(+) = thiamine phosphate + CO2 + diphosphate [RHEA:47844]
  2-(2-carboxy-4-methylthiazol-5-yl)ethyl phosphate + 4-amino-2-methyl-5-(diphosphooxymethyl)pyrimidine + 2 H(+) = thiamine phosphate + CO2 + diphosphate [RHEA:47848]

Not placed at a step:
Member: phosphomethylpyrimidine synthase (EC 4.1.99.17). Genes: thiC (JN10_0630, A0A562UTU2)
  5-amino-1-(5-phospho-beta-D-ribosyl)imidazole + S-adenosyl-L-methionine = 4-amino-2-methyl-5-(phosphooxymethyl)pyrimidine + CO + 5'-deoxyadenosine + formate + L-methionine + 3 H(+) [RHEA:24840]
Member: thiazole synthase (EC 2.8.1.10). Genes: thiG (JN10_0332, A0A562USZ5)
  [ThiS sulfur-carrier protein]-C-terminal-Gly-aminoethanethioate + 2-iminoacetate + 1-deoxy-D-xylulose 5-phosphate = [ThiS sulfur-carrier protein]-C-terminal Gly-Gly + 2-[(2R,5Z)-2-carboxy-4-methylthiazol-5(2H)-ylidene]ethyl phosphate + 2 H2O + H(+) [RHEA:26297]
Other members. Genes: JN10_0805 (A0A562UU70)
